Organism: Anaerocolumna chitinilytica. Proteins placed by automatic annotation (unreviewed entries).

Sub-pathway: phenylpyruvate from prephenate
Step 1 of 1: prephenate dehydratase (EC 4.2.1.51); chorismate mutase (EC 5.4.99.5). Genes: pheA (bsdcttw_35890, A0A7I8DQ56)
  prephenate + H(+) = 3-phenylpyruvate + CO2 + H2O [RHEA:21648]
  chorismate = prephenate [RHEA:13897]

Pathway: L-phenylalanine biosynthesis (amino-acid biosynthesis) in Anaerocolumna chitinilytica.
